Thiamine metabolism in Pseudomonas lurida
Subsystem of KBase model GCF_001708485.1, a genome-scale metabolic model of Pseudomonas lurida. It holds 6 reactions and 5 genes.
The model file names no subsystems; reactions are grouped by the subsystem or pathway that their identifiers have in BiGG, VMH, KEGG or MetaCyc, so a group may be only a fragment of its pathway.

- ATP + Toxopyrimidine <-> ADP + H+ + 4-Amino-5-phosphomethyl-2-methylpyrimidine in the cytosol. ATP:4-amino-5-hydroxymethyl-2-methylpyrimidine 5-phosphotransferase (EC 2.7.1.49), encoded by A7318_RS24310.
- ATP + H+ + 4-Amino-5-phosphomethyl-2-methylpyrimidine <-> ADP + 4-Amino-2-methyl-5-diphosphomethylpyrimidine in the cytosol. ATP:4-amino-2-methyl-5-phosphomethylpyrimidine phosphotransferase (EC 2.7.4.7), encoded by A7318_RS24310.
- 4-Methyl-5--2-phosphoethyl-thiazole + 4-Amino-2-methyl-5-diphosphomethylpyrimidine <-> PPi + Thiamine phosphate in the cytosol. 2-methyl-4-amino-5-hydroxymethylpyrimidine-diphosphate:4-methyl-5-(2-phosphoethyl)-thiazole 2-methyl-4-aminopyridine-5-methenyltransferase (EC 2.5.1.3), encoded by A7318_RS24305.
- ATP + H+ + Thiamine phosphate <-> ADP + TPP in the cytosol. ATP:thiamin-phosphate phosphotransferase (EC 2.7.4.16), encoded by A7318_RS23960.
- Glycine -> 3 H+ + Iminoglycine in the cytosol. glycine oxidase (EC 1.4.3.19), encoded by A7318_RS03240.
- Pyruvate + H+ + Glyceraldehyde3-phosphate -> CO2 + 1-deoxy-D-xylulose5-phosphate in the cytosol. 1-Deoxy-D-xylulose-5-phosphate pyruvate-lyase (carboxylating) (EC 2.2.1.7), encoded by A7318_RS23990.